L-arginine biosynthesis in Levilactobacillus bambusae

Class: Amino-acid biosynthesis. Proteins placed by automatic annotation (unreviewed entries).

Sub-pathway: carbamoyl phosphate from bicarbonate
Step 1 of 1: carbamoyl-phosphate synthase (glutamine-hydrolyzing) (EC 6.3.5.5). Genes: carA (DCM90_01395, A0A2V1N5A8)
  hydrogencarbonate + L-glutamine + 2 ATP + H2O = carbamoyl phosphate + L-glutamate + 2 ADP + phosphate + 2 H(+) [RHEA:18633]
  L-glutamine + H2O = L-glutamate + NH4(+) [RHEA:15889]

Not placed at a step:
Other members. Genes: argR (DCM90_01755, A0A2V1N4Y3), argR (DCM90_02455, A0A2V1N5K0)
